Organism: Hypericibacter adhaerens. Proteins placed by automatic annotation (unreviewed entries).

Sub-pathway: L-tryptophan from chorismate
Step 1 of 5: anthranilate synthase (EC 4.1.3.27). Genes: trpE (FRZ61_22350, A0A5J6N040)
  chorismate + L-glutamine = anthranilate + pyruvate + L-glutamate + H(+) [RHEA:21732]
Step 2 of 5: anthranilate phosphoribosyltransferase (EC 2.4.2.18). Genes: trpD (FRZ61_22390, A0A5J6MXP5)
  N-(5-phospho-beta-D-ribosyl)anthranilate + diphosphate = 5-phospho-alpha-D-ribose 1-diphosphate + anthranilate [RHEA:11768]
Step 3 of 5: phosphoribosylanthranilate isomerase (EC 5.3.1.24). Genes: trpF (FRZ61_02020, A0A5J6MU71)
  N-(5-phospho-beta-D-ribosyl)anthranilate = 1-(2-carboxyphenylamino)-1-deoxy-D-ribulose 5-phosphate [RHEA:21540]
Step 4 of 5: indole-3-glycerol-phosphate synthase (EC 4.1.1.48). Genes: trpC (FRZ61_22400, A0A5J6N170)
  1-(2-carboxyphenylamino)-1-deoxy-D-ribulose 5-phosphate + H(+) = (1S,2R)-1-C-(indol-3-yl)glycerol 3-phosphate + CO2 + H2O [RHEA:23476]
Step 5 of 5: tryptophan synthase (EC 4.2.1.20). Genes: trpA (FRZ61_01990, A0A5J6MRH6), trpB (FRZ61_02000, A0A5J6MSJ3)
  (1S,2R)-1-C-(indol-3-yl)glycerol 3-phosphate + L-serine = D-glyceraldehyde 3-phosphate + L-tryptophan + H2O [RHEA:10532]

Pathway: L-tryptophan biosynthesis (amino-acid biosynthesis) in Hypericibacter adhaerens.
